# Multi-process regulation > UPR (Unfolded Protein Response) signalling > S1P/S2P-bZIP17/28 pathway > transcription factor protease (S1P)

Organism: Trochodendron aralioides
Source: MapMan bin assignment (PLAZA 5.0)

Genes assigned to this bin (1):
- TAR383G1084

Identifier: 27.11.2.1
Parent bin: Multi-process regulation > UPR (Unfolded Protein Response) signalling > S1P/S2P-bZIP17/28 pathway
